Glycolysis in Alpinimonas psychrophila

Class: Carbohydrate degradation. Proteins placed by automatic annotation (unreviewed entries).

Sub-pathway: D-glyceraldehyde 3-phosphate and glycerone phosphate from D-glucose
Step 2 of 4: glucose-6-phosphate isomerase (EC 5.3.1.9). Genes: pgi (FB555_000541, A0A7W3JSP0)
  alpha-D-glucose 6-phosphate = beta-D-fructose 6-phosphate [RHEA:11816]
Step 4 of 4: fructose-bisphosphate aldolase (EC 4.1.2.13). Genes: FB555_000187 (A0A7W3JS04)
  beta-D-fructose 1,6-bisphosphate = D-glyceraldehyde 3-phosphate + dihydroxyacetone phosphate [RHEA:14729]

Sub-pathway: D-glyceraldehyde 3-phosphate from glycerone phosphate
Step 1 of 1: triose-phosphate isomerase (EC 5.3.1.1). Genes: tpiA (FB555_000547, A0A7W3JSN6)
  D-glyceraldehyde 3-phosphate = dihydroxyacetone phosphate [RHEA:18585]

Sub-pathway: pyruvate from D-glyceraldehyde 3-phosphate
Step 2 of 5: phosphoglycerate kinase (EC 2.7.2.3). Genes: pgk (FB555_000548, A0A7W3JSQ6)
  (2R)-3-phosphoglycerate + ATP = (2R)-3-phospho-glyceroyl phosphate + ADP [RHEA:14801]
Step 3 of 5: phosphoglycerate mutase (2,3-diphosphoglycerate-dependent) (EC 5.4.2.11); phosphoglycerate mutase (2,3-diphosphoglycerate-independent) (EC 5.4.2.12). Genes: gpmA (FB555_000043, A0A7W3PN06)
  (2R)-2-phosphoglycerate = (2R)-3-phosphoglycerate [RHEA:15901]
Step 4 of 5: phosphopyruvate hydratase (EC 4.2.1.11). Genes: eno (FB555_000157, A0A7W3JRX8)
  (2R)-2-phosphoglycerate = phosphoenolpyruvate + H2O [RHEA:10164]
Step 5 of 5: pyruvate kinase (EC 2.7.1.40). Genes: FB555_000564 (A0A7W3JSK9)
  pyruvate + ATP = phosphoenolpyruvate + ADP + H(+) [RHEA:18157]
